Butanoate metabolism - Halobacterium sp. DL1
KEGG pathway hdl00650
Organism: Halobacterium sp. DL1 (Prokaryotes > Archaea > Methanobacteriota > Halobacterium)
Projected from a reference pathway through KEGG orthologs, so not all of it need apply to this organism.
Class: Metabolism > Carbohydrate metabolism

## GABA (gamma-Aminobutyrate) shunt (module M00027, partly present)
Step 1: L-Glutamate => 4-Aminobutanoate. Reaction R00261. No gene is listed for this step.
Step 2: 4-Aminobutanoate <=> Succinate semialdehyde. 4-Aminobutanoate + 2-Oxoglutarate <=> Succinate semialdehyde + L-Glutamate (R01648, EC 2.6.1.19). Catalysed by 4-aminobutyrate aminotransferase: HALDL1_11265, HALDL1_12065.
Step 3: Succinate semialdehyde => Succinate. Succinate semialdehyde + NAD+ + H2O <=> Succinate + NADH + H+ (R00713, EC 1.2.1.16). Catalysed by succinate-semialdehyde dehydrogenase / glutarate-semialdehyde dehydrogenase: HALDL1_10205, HALDL1_11320, gabD2 (HALDL1_15620). Alternatively: Succinate semialdehyde + NADP+ + H2O <=> Succinate + NADPH + H+ (R00714, EC 1.2.1.16, 1.2.1.79). Catalysed by succinate-semialdehyde dehydrogenase / glutarate-semialdehyde dehydrogenase: HALDL1_10205, HALDL1_11320, gabD2.

## Ketone body biosynthesis, acetyl-CoA => acetoacetate/3-hydroxybutyrate/acetone (module M00088, partly present)
Step 1: Acetyl-CoA <=> Acetoacetyl-CoA. 2 Acetyl-CoA <=> CoA + Acetoacetyl-CoA (R00238, EC 2.3.1.9). Catalysed by acetyl-CoA C-acetyltransferase: HALDL1_07555, HALDL1_07815, HALDL1_08995, HALDL1_10365, HALDL1_11435.
Step 2: Acetoacetyl-CoA + Acetyl-CoA => (S)-3-Hydroxy-3-methylglutaryl-CoA. (S)-3-Hydroxy-3-methylglutaryl-CoA + CoA <=> Acetyl-CoA + H2O + Acetoacetyl-CoA (R01978, EC 2.3.3.10). Catalysed by hydroxymethylglutaryl-CoA synthase: HALDL1_07810, HALDL1_12835.
Step 3: (S)-3-Hydroxy-3-methylglutaryl-CoA => Acetoacetate + Acetyl-CoA. Reaction R01360. No gene is listed for this step.
Step 4: Acetoacetate <=> (R)-3-Hydroxybutanoate. (R)-3-Hydroxybutanoate + NAD+ <=> Acetoacetate + NADH + H+ (R01361, EC 1.1.1.30). Catalysed by 3-hydroxybutyrate dehydrogenase: HALDL1_09235.
Step 5: From the product of step 3: Acetoacetate => Acetone. Reaction R01366. No gene is listed for this step.

## Further reactions
- Succinate <=> Fumarate. Quinone + Succinate <=> Hydroquinone + Fumarate (R02164, EC 1.3.5.1). Catalysed by succinate dehydrogenase flavoprotein subunit: HALDL1_10075; succinate dehydrogenase iron-sulfur subunit: HALDL1_10080; succinate dehydrogenase cytochrome b subunit: HALDL1_10090; succinate dehydrogenase membrane anchor subunit: HALDL1_10085.
- Pyruvate => (S)-2-Acetolactate. (S)-2-Acetolactate + CO2 <=> 2 Pyruvate (R00226, EC 2.2.1.6). Catalysed by acetolactate synthase I/II/III large subunit: HALDL1_10200, HALDL1_13975; acetolactate synthase I/III small subunit: HALDL1_13980.
- Pyruvate => Acetyl-CoA. 2 Reduced ferredoxin + Acetyl-CoA + CO2 + 2 H+ <=> 2 Oxidized ferredoxin + Pyruvate + CoA (R01196, EC 1.2.7.1, 1.2.7.11). Catalysed by pyruvate ferredoxin oxidoreductase alpha subunit: HALDL1_11590; pyruvate ferredoxin oxidoreductase beta subunit: HALDL1_11585; 2-oxoglutarate/2-oxoacid ferredoxin oxidoreductase subunit alpha: HALDL1_06500; 2-oxoglutarate/2-oxoacid ferredoxin oxidoreductase subunit beta: HALDL1_06495.
- Butanal => Butanoyl-CoA. Butanal + CoA + NAD+ <=> Butanoyl-CoA + NADH + H+ (R01172, EC 1.2.1.10). Catalysed by acetaldehyde dehydrogenase: HALDL1_15850.
- Crotonoyl-CoA <=> (S)-3-Hydroxybutanoyl-CoA. (S)-3-Hydroxybutanoyl-CoA <=> Crotonoyl-CoA + H2O (R03026, EC 4.2.1.150). Catalysed by short-chain-enoyl-CoA hydratase: HALDL1_04810, HALDL1_06325, HALDL1_07780.
- (S)-3-Hydroxybutanoyl-CoA <=> Acetoacetyl-CoA. (S)-3-Hydroxybutanoyl-CoA + NADP+ <=> Acetoacetyl-CoA + NADPH + H+ (R01976, EC 1.1.1.157). Catalysed by 3-hydroxybutyryl-CoA dehydrogenase: HALDL1_07585, HALDL1_07785.
- (R)-3-Hydroxybutanoyl-CoA <=> Crotonoyl-CoA. (R)-3-Hydroxybutanoyl-CoA <=> Crotonoyl-CoA + H2O (R03027, EC 4.2.1.55). Catalysed by 3-hydroxybutyryl-CoA dehydratase: HALDL1_10140.

## Compounds on the reference map, across all species
Pyruvate; Acetyl-CoA; L-Glutamate; 2-Oxoglutarate; Succinate; Succinyl-CoA; Fumarate; Methanol; Butanoyl-CoA; Acetoacetate; Acetone; Succinate semialdehyde; Butanoic acid; Acetoacetyl-CoA; 4-Aminobutanoate; (S)-3-Hydroxy-3-methylglutaryl-CoA; (R)-Malate; Diacetyl; (R)-Acetoin; Crotonoyl-CoA; 4-Hydroxybutanoic acid; (R)-3-Hydroxybutanoate; (S)-3-Hydroxybutanoyl-CoA; Maleic acid; Butanal; (S)-Acetoin; Propan-2-ol; Vinylacetyl-CoA; Glutaconyl-1-CoA; Butanoylphosphate; 2-Hydroxyglutarate; (R,R)-Butane-2,3-diol; (S,S)-Butane-2,3-diol; 2-Hydroxyglutaryl-CoA; (R)-3-Hydroxybutanoyl-CoA; (R)-3-((R)-3-Hydroxybutanoyloxy)butanoate; (S)-2-Acetolactate; 1-Butanol; Poly-beta-hydroxybutyrate; 3-Butynoate; 3-Butyn-1-al; 3-Butyn-1-ol; 4-Hydroxybutyryl-CoA; Methyl acetate; meso-2,3-Butanediol; Propane; Butane

## Related pathways
- Glycolysis / Gluconeogenesis; Citrate cycle (TCA cycle); Alanine, aspartate and glutamate metabolism; Arginine and proline metabolism; Pyruvate metabolism; Vitamin B6 metabolism
